Organism: Lichtheimia corymbifera JMRC:FSU:9682. Proteins placed by automatic annotation (unreviewed entries).

Sub-pathway: xanthine from guanine
Step 1 of 1: guanine deaminase (EC 3.5.4.3). Genes: LCOR_10502.1 (A0A068SCY3), LCOR_10848.1 (A0A068SDL7)
  guanine + H2O + H(+) = xanthine + NH4(+) [RHEA:14665]

Pathway: guanine degradation (purine metabolism) in Lichtheimia corymbifera JMRC:FSU:9682.
